AMP biosynthesis via salvage pathway in Nitratireductor arenosus

Class: Purine metabolism. Proteins placed by automatic annotation (unreviewed entries).

Sub-pathway: AMP from ADP
Step 1 of 1: adenylate kinase (EC 2.7.4.3). Genes: adk (GN330_09665, A0A844QHT5)
  AMP + ATP = 2 ADP [RHEA:12973]

Sub-pathway: AMP from adenine
Step 1 of 1: adenine phosphoribosyltransferase (EC 2.4.2.7). Genes: apt (GN330_19805, A0A844QJT6)
  AMP + diphosphate = 5-phospho-alpha-D-ribose 1-diphosphate + adenine [RHEA:16609]
